Cell cycle organisation > DNA replication > endoreduplication > somatic DNA topoisomerase VI complex
Avicennia marina, MapMan bin assignment (PLAZA 5.0)

Identifier: 13.2.6.1
Parent bin: Cell cycle organisation > DNA replication > endoreduplication
Child terms with annotated genes: Cell cycle organisation > DNA replication > endoreduplication > somatic DNA topoisomerase VI complex > subunit TOP6B (1)

Cell cycle organisation > DNA replication > endoreduplication > somatic DNA topoisomerase VI complex > subunit TOP6B (1):
- MSTRG.21410
